Ubiquinone biosynthesis in Psorophora albipes

Class: Cofactor biosynthesis. Proteins placed by automatic annotation (unreviewed entries).

Other members. Genes: T1DGI4
